RNA biosynthesis > RNA polymerase II-dependent transcription > transcription initiation > SNAP snRNA transcription factor complex > component SNAPC3/SRD2
Solanum lycopersicum, MapMan bin assignment (MapMan store resource 539)

Identifier: 15.3.3.7.2
Parent bin: RNA biosynthesis > RNA polymerase II-dependent transcription > transcription initiation > SNAP snRNA transcription factor complex

Genes assigned to this bin (1):
- Solyc10g009000
